Phosphatidylinositol phosphate biosynthesis in Mus caroli

Class: Phospholipid metabolism. Proteins placed by automatic annotation (unreviewed entries).

Member: phosphatidylinositol-4,5-bisphosphate 3-kinase (EC 2.7.1.153); phosphatidylinositol 3-kinase (EC 2.7.1.137). Genes: Pik3cd (A0A6P5PID9)
  a 1,2-diacyl-sn-glycero-3-phospho-(1D-myo-inositol-4,5-bisphosphate) + ATP = a 1,2-diacyl-sn-glycero-3-phospho-(1D-myo-inositol-3,4,5-trisphosphate) + ADP + H(+) [RHEA:21292]
  a 1,2-diacyl-sn-glycero-3-phospho-(1D-myo-inositol) + ATP = a 1,2-diacyl-sn-glycero-3-phospho-(1D-myo-inositol-3-phosphate) + ADP + H(+) [RHEA:12709]
  1-octadecanoyl-2-(5Z,8Z,11Z,14Z)-eicosatetraenoyl-sn-glycero-3-phospho-1D-myo-inositol 4,5-bisphosphate + ATP = 1-octadecanoyl-2-(5Z,8Z,11Z,14Z-eicosatetraenoyl)-sn-glycero-3-phospho-(1D-myo-inositol 3,4,5-triphosphate) + ADP + H(+) [RHEA:43396]
Member: phosphatidylinositol-4,5-bisphosphate 3-kinase (EC 2.7.1.153); non-specific serine/threonine protein kinase (EC 2.7.11.1); phosphatidylinositol 3-kinase (EC 2.7.1.137); phosphatidylinositol-4-phosphate 3-kinase (EC 2.7.1.154). Genes: Pik3cg (A0A6P7RK75)
  a 1,2-diacyl-sn-glycero-3-phospho-(1D-myo-inositol-4,5-bisphosphate) + ATP = a 1,2-diacyl-sn-glycero-3-phospho-(1D-myo-inositol-3,4,5-trisphosphate) + ADP + H(+) [RHEA:21292]
  L-seryl-[protein] + ATP = O-phospho-L-seryl-[protein] + ADP + H(+) [RHEA:17989]
  a 1,2-diacyl-sn-glycero-3-phospho-(1D-myo-inositol) + ATP = a 1,2-diacyl-sn-glycero-3-phospho-(1D-myo-inositol-3-phosphate) + ADP + H(+) [RHEA:12709]
  a 1,2-diacyl-sn-glycero-3-phospho-(1D-myo-inositol 4-phosphate) + ATP = a 1,2-diacyl-sn-glycero-3-phospho-(1D-myo-inositol-3,4-bisphosphate) + ADP + H(+) [RHEA:18373]
Member: phosphatidylinositol-4,5-bisphosphate 3-kinase (EC 2.7.1.153); non-specific serine/threonine protein kinase (EC 2.7.11.1); phosphatidylinositol 3-kinase (EC 2.7.1.137). Genes: Pik3ca (A0A6P5PIV6)
  a 1,2-diacyl-sn-glycero-3-phospho-(1D-myo-inositol-4,5-bisphosphate) + ATP = a 1,2-diacyl-sn-glycero-3-phospho-(1D-myo-inositol-3,4,5-trisphosphate) + ADP + H(+) [RHEA:21292]
  L-seryl-[protein] + ATP = O-phospho-L-seryl-[protein] + ADP + H(+) [RHEA:17989]
  a 1,2-diacyl-sn-glycero-3-phospho-(1D-myo-inositol) + ATP = a 1,2-diacyl-sn-glycero-3-phospho-(1D-myo-inositol-3-phosphate) + ADP + H(+) [RHEA:12709]
  1-octadecanoyl-2-(5Z,8Z,11Z,14Z)-eicosatetraenoyl-sn-glycero-3-phospho-1D-myo-inositol 4,5-bisphosphate + ATP = 1-octadecanoyl-2-(5Z,8Z,11Z,14Z-eicosatetraenoyl)-sn-glycero-3-phospho-(1D-myo-inositol 3,4,5-triphosphate) + ADP + H(+) [RHEA:43396]
  1,2-dioctanoyl-sn-glycero-3-phospho-(1D-myo-inositol-4,5-bisphosphate) + ATP = 1,2-dioctanoyl-sn-glycero-3-phospho-(1D-myo-inositol-3,4,5-trisphosphate) + ADP + H(+) [RHEA:55632]
Member: phosphatidylinositol-4,5-bisphosphate 3-kinase (EC 2.7.1.153); non-specific serine/threonine protein kinase (EC 2.7.11.1). Genes: Pik3cb (A0A6P7RCB3)
  a 1,2-diacyl-sn-glycero-3-phospho-(1D-myo-inositol-4,5-bisphosphate) + ATP = a 1,2-diacyl-sn-glycero-3-phospho-(1D-myo-inositol-3,4,5-trisphosphate) + ADP + H(+) [RHEA:21292]
  L-seryl-[protein] + ATP = O-phospho-L-seryl-[protein] + ADP + H(+) [RHEA:17989]
  1-octadecanoyl-2-(5Z,8Z,11Z,14Z)-eicosatetraenoyl-sn-glycero-3-phospho-1D-myo-inositol 4,5-bisphosphate + ATP = 1-octadecanoyl-2-(5Z,8Z,11Z,14Z-eicosatetraenoyl)-sn-glycero-3-phospho-(1D-myo-inositol 3,4,5-triphosphate) + ADP + H(+) [RHEA:43396]
Member: phosphatidylinositol-4,5-bisphosphate 3-kinase (EC 2.7.1.153); phosphatidylinositol 3-kinase (EC 2.7.1.137). Genes: Pik3cd (A0A6P5PCC3)
  a 1,2-diacyl-sn-glycero-3-phospho-(1D-myo-inositol-4,5-bisphosphate) + ATP = a 1,2-diacyl-sn-glycero-3-phospho-(1D-myo-inositol-3,4,5-trisphosphate) + ADP + H(+) [RHEA:21292]
  1-octadecanoyl-2-(5Z,8Z,11Z,14Z)-eicosatetraenoyl-sn-glycero-3-phospho-1D-myo-inositol 4,5-bisphosphate + ATP = 1-octadecanoyl-2-(5Z,8Z,11Z,14Z-eicosatetraenoyl)-sn-glycero-3-phospho-(1D-myo-inositol 3,4,5-triphosphate) + ADP + H(+) [RHEA:43396]
  a 1,2-diacyl-sn-glycero-3-phospho-(1D-myo-inositol) + ATP = a 1,2-diacyl-sn-glycero-3-phospho-(1D-myo-inositol-3-phosphate) + ADP + H(+) [RHEA:12709]
